# Sphingolipid metabolism - Vibrio antiquarius
KEGG pathway vex00600
Organism: Vibrio antiquarius (Prokaryotes > Bacteria > other Gammaproteobacteria > Vibrio)
Genes are placed on KEGG's reference pathway by orthology. The organism may not use every step.
Class: Metabolism > Lipid metabolism

## Reactions
  Digalactosylceramide => Galactosylceramide. Digalactosylceramide + H2O <=> Galactosylceramide + D-Galactose (R04019, EC 3.2.1.22). Catalysed by alpha-galactosidase: VEA_003824.
  Gangliotriaosylceramide-II3 sulfate => Lactosylceramide sulfate. Gangliotriaosylceramide-II3 sulfate + H2O <=> Lactosylceramide sulfate + N-Acetyl-D-galactosamine (R12963, EC 3.2.1.52). Catalysed by hexosaminidase: VEA_004191, VEA_002579.
  Globoside => alpha-D-Galactosyl-(1->4)-beta-D-galactosyl-(1->4)-beta-D-glucosyl-(1<->1)-ceramide. alpha-D-Galactosyl-(1->4)-beta-D-galactosyl-(1->4)-beta-D-glucosyl-(1<->1)-ceramide + N-Acetyl-D-galactosamine <=> Globoside + H2O (R04184, EC 3.2.1.52). Catalysed by hexosaminidase: VEA_004191, VEA_002579.
  alpha-D-Galactosyl-(1->4)-beta-D-galactosyl-(1->4)-beta-D-glucosyl-(1<->1)-ceramide => Lactosylceramide. alpha-D-Galactosyl-(1->4)-beta-D-galactosyl-(1->4)-beta-D-glucosyl-(1<->1)-ceramide + H2O <=> D-Galactose + Lactosylceramide (R03618, EC 3.2.1.22). Catalysed by alpha-galactosidase: VEA_003824.
  N-Acetyl-D-galactosaminyl-(N-acetylneuraminyl)-D-galactosyl-D-glucosylceramide => GM3. N-Acetyl-D-galactosaminyl-(N-acetylneuraminyl)-D-galactosyl-D-glucosylceramide + H2O <=> GM3 + N-Acetyl-D-galactosamine (R04586, EC 3.2.1.52). Catalysed by hexosaminidase: VEA_004191, VEA_002579.
  GA2 => Lactosylceramide. GA2 + H2O <=> Lactosylceramide + N-Acetyl-D-galactosamine (R03492, EC 3.2.1.52). Catalysed by hexosaminidase: VEA_004191, VEA_002579.

## Compounds on the reference map, across all species
L-Serine; Palmitoyl-CoA; N-Acylsphingosine; Sphingosine; Ethanolamine phosphate; Sphingomyelin; Sphinganine; Sphinganine 1-phosphate; Glucosylceramide; Lactosylceramide; Psychosine; Galactosylceramide; 3-Dehydrosphinganine; Ceramide 1-phosphate; D-Glucosylsphingosine; Globoside; Lactosylceramide sulfate; Sphingosyl-phosphocholine; GM3; alpha-D-Galactosyl-(1->4)-beta-D-galactosyl-(1->4)-beta-D-glucosyl-(1<->1)-ceramide; N-Acetyl-D-galactosaminyl-(N-acetylneuraminyl)-D-galactosyl-D-glucosylceramide; D-Galactosyl-N-acetyl-D-galactosaminyl-(N-acetylneuraminyl)-D-galactosyl-D-glucosylceramide; Ceramide 2-aminoethylphosphonate; Ceramide phosphoethanolamine; Sphingosine 1-phosphate; Sulfatide; Digalactosylceramide; Digalactosylceramide sulfate; GM4; GA2; GA1; Dihydroceramide; Phytosphingosine; Phytoceramide; Gangliotriaosylceramide-II3 sulfate

## Related pathways
  Glycine, serine and threonine metabolism
